Glycerophospholipid metabolism in Demequina sediminicola NBRC 105855
Subsystem of EMBL GEMs Demequina sediminicola NBRC 105855, a genome-scale metabolic model of Demequina sediminicola NBRC 105855. It holds 58 reactions and 9 genes.
The model file names no subsystems; reactions are grouped by the subsystem or pathway that their identifiers have in BiGG, VMH, KEGG or MetaCyc, so a group may be only a fragment of its pathway.

- 2-Acyl-sn-glycero-3-phosphoethanolamine (n-C12:0) + ATP + Dodecanoate (n-C12:0) → AMP + Phosphatidylethanolamine (didodecanoyl, n-C12:0) + Diphosphate in the cytosol. 2-acyl-glycerophospho-ethanolamine acyltransferase (n-C12:0), no gene assigned.
- 2-Acyl-sn-glycero-3-phosphoethanolamine (n-C14:0) + ATP + Tetradecanoate (n-C14:0) → AMP + Phosphatidylethanolamine (ditetradecanoyl, n-C14:0) + Diphosphate in the cytosol. 2-acyl-glycerophospho-ethanolamine acyltransferase (n-C14:0), no gene assigned.
- 2-Acyl-sn-glycero-3-phosphoethanolamine (n-C14:1) + ATP + Tetradecenoate (n-C14:1) → AMP + Phosphatidylethanolamine (ditetradec-7-enoyl, n-C14:1) + Diphosphate in the cytosol. 2-acyl-glycerophospho-ethanolamine acyltransferase (n-C14:1), no gene assigned.
- 2-Acyl-sn-glycero-3-phosphoethanolamine (n-C16:1) + ATP + Hexadecenoate (n-C16:1) → AMP + Phosphatidylethanolamine (dihexadec-9enoyl, n-C16:1) + Diphosphate in the cytosol. 2-acyl-glycerophospho-ethanolamine acyltransferase (n-C16:1), no gene assigned.
- 2-Acyl-sn-glycero-3-phosphoethanolamine (n-C18:0) + ATP + Octadecanoate (n-C18:0) → AMP + Phosphatidylethanolamine (dioctadecanoyl, n-C18:0) + Diphosphate in the cytosol. 2-acyl-glycerophospho-ethanolamine acyltransferase (n-C18:0) (EC 2.3.1.40), no gene assigned.
- 2-Acyl-sn-glycero-3-phosphoethanolamine (n-C18:1) + ATP + Octadecenoate (n-C18:1) → AMP + Phosphatidylethanolamine (dioctadec-11-enoyl, n-C18:1) + Diphosphate in the cytosol. 2-acyl-glycerophospho-ethanolamine acyltransferase (n-C18:1), no gene assigned.
- 2-Acyl-sn-glycero-3-phosphoglycerol (n-C12:0) + ATP + Dodecanoate (n-C12:0) → AMP + Phosphatidylglycerol (didodecanoyl, n-C12:0) + Diphosphate in the cytosol. 2-acyl-glycerophospho-glycerol acyltransferase (n-C12:0), no gene assigned.
- 2-Acyl-sn-glycero-3-phosphoglycerol (n-C14:0) + ATP + Tetradecanoate (n-C14:0) → AMP + Phosphatidylglycerol (ditetradecanoyl, n-C14:0) + Diphosphate in the cytosol. 2-acyl-glycerophospho-glycerol acyltransferase (n-C14:0), no gene assigned.
- 2-Acyl-sn-glycero-3-phosphoglycerol (n-C14:1) + ATP + Tetradecenoate (n-C14:1) → AMP + Phosphatidylglycerol (ditetradec-7-enoyl, n-C14:1) + Diphosphate in the cytosol. 2-acyl-glycerophospho-glycerol acyltransferase (n-C14:1), no gene assigned.
- 2-Acyl-sn-glycero-3-phosphoglycerol (n-C18:0) + ATP + Octadecanoate (n-C18:0) → AMP + Phosphatidylglycerol (dioctadecanoyl, n-C18:0) + Diphosphate in the cytosol. 2-acyl-glycerophospho-glycerol acyltransferase (n-C18:0), no gene assigned.
- 2-Acyl-sn-glycero-3-phosphoglycerol (n-C18:1) + ATP + Octadecenoate (n-C18:1) → AMP + Phosphatidylglycerol (dioctadec-11-enoyl, n-C18:1) + Diphosphate in the cytosol. 2-acyl-glycerophospho-glycerol acyltransferase (n-C18:1), no gene assigned.
- 1,2-Diacyl-sn-glycerol (dihexadecanoyl, n-C16:0) + ATP → ADP + H+ + 1,2-dihexadecanoyl-sn-glycerol 3-phosphate in the cytosol. Diacylglycerol kinase (n-C16:0) (EC 2.7.1.107), no gene assigned.
- CTP + H+ + 1,2-dihexadecanoyl-sn-glycerol 3-phosphate → CDP-1,2-dihexadecanoylglycerol + Diphosphate in the cytosol. CDP-diacylglycerol synthetase (n-C16:0) (EC 2.7.7.41), encoded by WP_082093523.1.
- CDP-1,2-dihexadecanoylglycerol + Myo-Inositol → CMP + H+ + Phosphatidyl 1D myo inositol in the cytosol. CDPPT160, encoded by WP_062073598.1.
- CDP-1,2-dihexadecanoylglycerol + Glycerol 3-phosphate → CMP + H+ + Phosphatidylglycerophosphate (dihexadecanoyl, n-C16:0) in the cytosol. Phosphatidylglycerol synthase (n-C16:0) (EC 2.7.8.5), encoded by WP_062073174.1 or WP_082093543.1.
- H2O + Phosphatidylglycerophosphate (dihexadecanoyl, n-C16:0) → Phosphatidylglycerol (dihexadecanoyl, n-C16:0) + Phosphate in the cytosol. Phosphatidylglycerol phosphate phosphatase (n-C16:0) (EC 3.1.3.27), no gene assigned.
- CDP-1,2-dihexadecanoylglycerol + L-Serine → CMP + H+ + Phosphatidylserine (dihexadecanoyl, n-C16:0) in the cytosol. Phosphatidylserine syntase (n-C16:0) (EC 2.7.8.8), no gene assigned.
- H+ + Phosphatidylserine (dihexadecanoyl, n-C16:0) → CO2 + Phosphatidylethanolamine (dihexadecanoyl, n-C16:0) in the cytosol. Phosphatidylserine decarboxylase (n-C16:0) (EC 4.1.1.65), no gene assigned.
- 1,2-Diacyl-sn-glycerol (dihexadec-9-enoyl, n-C16:1) + ATP → ADP + H+ + 1,2-dihexadec-9-enoyl-sn-glycerol 3-phosphate in the cytosol. Diacylglycerol kinase (n-C16:1), no gene assigned.
- CTP + H+ + 1,2-dihexadec-9-enoyl-sn-glycerol 3-phosphate → CDP-1,2-dihexadec-9-enoylglycerol + Diphosphate in the cytosol. CDP-diacylglycerol synthetase (n-C16:1) (EC 2.7.7.41), no gene assigned.
- CDP-1,2-dihexadec-9-enoylglycerol + Glycerol 3-phosphate → CMP + H+ + Phosphatidylglycerophosphate (dihexadec-9-enoyl, n-C16:1) in the cytosol. Phosphatidylglycerol synthase (n-C16:1) (EC 2.7.8.5), no gene assigned.
- H2O + Phosphatidylglycerophosphate (dihexadec-9-enoyl, n-C16:1) → Phosphatidylglycerol (dihexadec-9-enoyl, n-C16:1) + Phosphate in the cytosol. Phosphatidylglycerol phosphate phosphatase (n-C16:1) (EC 3.1.3.27), no gene assigned.
- Sn-Glycero-3-phosphoethanolamine + H2O → Ethanolamine + Glycerol 3-phosphate + H+ in the cytosol. Glycerophosphodiester phosphodiesterase (Glycerophosphoethanolamine) (EC 3.1.4.46), encoded by WP_062070525.1.
- Glycerol 3-phosphate + Palmitoyl-ACP (n-C16:0ACP) → 1-hexadecanoyl-sn-glycerol 3-phosphate + Acyl carrier protein in the cytosol. Glycerol-3-phosphate acyltransferase (C16:0) (EC 2.3.1.15), no gene assigned.
- 1-hexadecanoyl-sn-glycerol 3-phosphate + Palmitoyl-ACP (n-C16:0ACP) → Acyl carrier protein + 1,2-dihexadecanoyl-sn-glycerol 3-phosphate in the cytosol. 1-hexadecanoyl-sn-glycerol 3-phosphate O-acyltransferase (n-C16:0) (EC 2.3.1.51), encoded by WP_062072375.1 or WP_062073517.1.
- Glycerol 3-phosphate + Cis-hexadec-9-enoyl-[acyl-carrier protein] (n-C16:1) → 1-hexadec-9-enoyl-sn-glycerol 3-phosphate + Acyl carrier protein in the cytosol. Glycerol-3-phosphate acyltransferase (C16:1) (EC 2.3.1.15), no gene assigned.
- 1-hexadec-9-enoyl-sn-glycerol 3-phosphate + Cis-hexadec-9-enoyl-[acyl-carrier protein] (n-C16:1) → Acyl carrier protein + 1,2-dihexadec-9-enoyl-sn-glycerol 3-phosphate in the cytosol. 1-hexadec-7-enoyl-sn-glycerol 3-phosphate O-acyltransferase (n-C16:1) (EC 2.3.1.51), encoded by WP_062072375.1.
- Glycerol 3-phosphate + Octadecanoyl-ACP (n-C18:0ACP) → 1-octadecanoyl-sn-glycerol 3-phosphate + Acyl carrier protein in the cytosol. Glycerol-3-phosphate acyltransferase (C18:0) (EC 2.3.1.15), no gene assigned.
- 1-octadecanoyl-sn-glycerol 3-phosphate + Octadecanoyl-ACP (n-C18:0ACP) → Acyl carrier protein + 1,2-dioctadecanoyl-sn-glycerol 3-phosphate in the cytosol. 1-octadecanoyl-sn-glycerol 3-phosphate O-acyltransferase (n-C18:0) (EC 2.3.1.51), encoded by WP_062072375.1.
- Glycerol 3-phosphate + Cis-octadec-11-enoyl-[acyl-carrier protein] (n-C18:1) → 1-octadec-11-enoyl-sn-glycerol 3-phosphate + Acyl carrier protein in the cytosol. Glycerol-3-phosphate acyltransferase (C18:1) (EC 2.3.1.15), no gene assigned.
- 1-octadec-11-enoyl-sn-glycerol 3-phosphate + Cis-octadec-11-enoyl-[acyl-carrier protein] (n-C18:1) → Acyl carrier protein + 1,2-dioctadec-11-enoyl-sn-glycerol 3-phosphate in the cytosol. 1-octadec-7-enoyl-sn-glycerol 3-phosphate O-acyltransferase (n-C18:1) (EC 2.3.1.51), encoded by WP_062072375.1.
- Glycerol 3-phosphate + NAD+ ⇌ Dihydroxyacetone phosphate + H+ + NADH in the cytosol. Glycerol-3-phosphate dehydrogenase (NAD) (EC 1.1.1.94), encoded by WP_062072589.1.
- H2O + Phosphatidylglycerophosphate (dihexadecanoyl, n-C16:0) → Phosphatidylglycerol (dihexadecanoyl, n-C16:0) + Phosphate in the periplasm. Phosphatidylglycerol phosphate phosphatase (periplasm, n-C16:0) (EC 3.1.3.27), no gene assigned.
- 2 Phosphatidylglycerol (dihexadecanoyl, n-C16:0) ⇌ Cardiolipin (tetrahexadecanoyl, n-C16:0) + Glycerol in the periplasm. Cardiolipin synthase (periplasmic, n-C16:0), encoded by WP_062071489.1.
- Cardiolipin (tetrahexadecanoyl, n-C16:0) + H2O → H+ + 1,2-dihexadecanoyl-sn-glycerol 3-phosphate + Phosphatidylglycerol (dihexadecanoyl, n-C16:0) in the periplasm. Cardiolipin hydrolase (periplasm, n-C16:0), no gene assigned.
- H2O + 1,2-dihexadecanoyl-sn-glycerol 3-phosphate → 1,2-Diacyl-sn-glycerol (dihexadecanoyl, n-C16:0) + Phosphate in the periplasm. Phosphatidate phosphatase (periplasmic, n-C16:0) (EC 3.1.3.4), no gene assigned.
- 2 Phosphatidylglycerol (dihexadec-9-enoyl, n-C16:1) ⇌ Cardiolipin (tetrahexadec-9-enoyl, n-C16:1) + Glycerol in the periplasm. Cardiolipin synthase (periplasmic, n-C16:1), encoded by WP_062071489.1.
- Cardiolipin (tetrahexadec-9-enoyl, n-C16:1) + H2O → H+ + 1,2-dihexadec-9-enoyl-sn-glycerol 3-phosphate + Phosphatidylglycerol (dihexadec-9-enoyl, n-C16:1) in the periplasm. Cardiolipin hydrolase (periplasm, n-C16:1), no gene assigned.
- H2O + 1,2-dihexadec-9-enoyl-sn-glycerol 3-phosphate → 1,2-Diacyl-sn-glycerol (dihexadec-9-enoyl, n-C16:1) + Phosphate in the periplasm. Phosphatidate phosphatase (periplasmic, n-C16:1), no gene assigned.
- H2O + 1,2-dihexadec-9-enoyl-sn-glycerol 3-phosphate → 1-hexadec-9-enoyl-sn-glycerol 3-phosphate + H+ + Hexadecenoate (n-C16:1) in the periplasm. Phospholipase A2 (phosphatidate, n-C16:1) (periplasm), no gene assigned.
- 1-hexadec-9-enoyl-sn-glycerol 3-phosphate + H2O → Glycerol 3-phosphate + H+ + Hexadecenoate (n-C16:1) in the periplasm. Lysophospholipase L1 (2-acylglycerophosphotidate, n-C16:1) (periplasm), no gene assigned.
- H2O + Phosphatidylethanolamine (didodecanoyl, n-C12:0) → 2-Acyl-sn-glycero-3-phosphoethanolamine (n-C12:0) + Dodecanoate (n-C12:0) + H+ in the periplasm. Phospholipase A1 (phosphatidylethanolamine, n-C12:0) (periplasm), no gene assigned.
- H2O + Phosphatidylethanolamine (ditetradecanoyl, n-C14:0) → 2-Acyl-sn-glycero-3-phosphoethanolamine (n-C14:0) + H+ + Tetradecanoate (n-C14:0) in the periplasm. Phospholipase A1 (phosphatidylethanolamine, n-C14:0) (periplasm), no gene assigned.
- H2O + Phosphatidylethanolamine (ditetradec-7-enoyl, n-C14:1) → 2-Acyl-sn-glycero-3-phosphoethanolamine (n-C14:1) + H+ + Tetradecenoate (n-C14:1) in the periplasm. Phospholipase A1 (phosphatidylethanolamine, n-C14:1) (periplasm), no gene assigned.
- H2O + Phosphatidylethanolamine (dihexadec-9enoyl, n-C16:1) → 2-Acyl-sn-glycero-3-phosphoethanolamine (n-C16:1) + H+ + Hexadecenoate (n-C16:1) in the periplasm. Phospholipase A1 (phosphatidylethanolamine, n-C16:1) (periplasm), no gene assigned.
- H2O + Phosphatidylethanolamine (dioctadecanoyl, n-C18:0) → 2-Acyl-sn-glycero-3-phosphoethanolamine (n-C18:0) + H+ + Octadecanoate (n-C18:0) in the periplasm. Phospholipase A1 (phosphatidylethanolamine, n-C18:0) (periplasm) (EC 3.1.1.32), no gene assigned.
- H2O + Phosphatidylethanolamine (dioctadec-11-enoyl, n-C18:1) → 2-Acyl-sn-glycero-3-phosphoethanolamine (n-C18:1) + H+ + Octadecenoate (n-C18:1) in the periplasm. Phospholipase A1 (phosphatidylethanolamine, n-C18:1) (periplasm), no gene assigned.
- H2O + Phosphatidylglycerol (didodecanoyl, n-C12:0) → 2-Acyl-sn-glycero-3-phosphoglycerol (n-C12:0) + Dodecanoate (n-C12:0) + H+ in the periplasm. Phospholipase A1 (phosphatidylglycerol, n-C12:0) (periplasm), no gene assigned.
- H2O + Phosphatidylglycerol (ditetradecanoyl, n-C14:0) → 2-Acyl-sn-glycero-3-phosphoglycerol (n-C14:0) + H+ + Tetradecanoate (n-C14:0) in the periplasm. Phospholipase A1 (phosphatidylglycerol, n-C14:0) (periplasm), no gene assigned.
- H2O + Phosphatidylglycerol (ditetradec-7-enoyl, n-C14:1) → 2-Acyl-sn-glycero-3-phosphoglycerol (n-C14:1) + H+ + Tetradecenoate (n-C14:1) in the periplasm. Phospholipase A1 (phosphatidylglycerol, n-C14:1) (periplasm), no gene assigned.
- H2O + Phosphatidylglycerol (dioctadecanoyl, n-C18:0) → 2-Acyl-sn-glycero-3-phosphoglycerol (n-C18:0) + H+ + Octadecanoate (n-C18:0) in the periplasm. Phospholipase A1 (phosphatidylglycerol, n-C18:0) (periplasm), no gene assigned.
- H2O + Phosphatidylglycerol (dioctadec-11-enoyl, n-C18:1) → 2-Acyl-sn-glycero-3-phosphoglycerol (n-C18:1) + H+ + Octadecenoate (n-C18:1) in the periplasm. Phospholipase A1 (phosphatidylglycerol, n-C18:1) (periplasm), no gene assigned.
- H2O + 1,2-dioctadecanoyl-sn-glycerol 3-phosphate → 1-octadecanoyl-sn-glycerol 3-phosphate + H+ + Octadecanoate (n-C18:0) in the periplasm. Phospholipase A2 (phosphatidate, n-C18:0) (periplasm) (EC 3.1.1.4), no gene assigned.
- 1-octadecanoyl-sn-glycerol 3-phosphate + H2O → Glycerol 3-phosphate + H+ + Octadecanoate (n-C18:0) in the periplasm. Lysophospholipase L1 (2-acylglycerophosphotidate, n-C18:0) (periplasm) (EC 3.1.1.5), no gene assigned.
- H2O + 1,2-dioctadec-11-enoyl-sn-glycerol 3-phosphate → 1-octadec-11-enoyl-sn-glycerol 3-phosphate + H+ + Octadecenoate (n-C18:1) in the periplasm. Phospholipase A2 (phosphatidate, n-C18:1) (periplasm), no gene assigned.
- 1-octadec-11-enoyl-sn-glycerol 3-phosphate + H2O → Glycerol 3-phosphate + H+ + Octadecenoate (n-C18:1) in the periplasm. Lysophospholipase L1 (2-acylglycerophosphotidate, n-C18:1) (periplasm), no gene assigned.
- H2O + Phosphatidylethanolamine (dihexadecanoyl, n-C16:0) → 1-Acyl-sn-glycero-3-phosphoethanolamine (n-C16:0) + H+ + Hexadecanoate (n-C16:0) in the periplasm. Phospholipase A2 (phosphatidylethanolamine, n-C16:0) (periplasm), no gene assigned.
- 1-Acyl-sn-glycero-3-phosphoethanolamine (n-C16:0) + H2O → Sn-Glycero-3-phosphoethanolamine + H+ + Hexadecanoate (n-C16:0) in the periplasm. Lysophospholipase L1 (2-acylglycerophosphoethanolamine, n-C16:0) (periplasm), no gene assigned.

Genes: WP_062072375.1, WP_062073517.1, WP_062073598.1, WP_062071489.1, WP_082093523.1, WP_062072589.1, WP_062070525.1, WP_062073174.1, WP_082093543.1